Vitamin B6 metabolism - Paenisporosarcina cavernae
KEGG pathway paek00750
Organism: Paenisporosarcina cavernae (Prokaryotes > Bacteria > Bacilli > Paenisporosarcina)
Genes are placed on KEGG's reference pathway by orthology. The organism may not use every step.
Only part of this genome's gene assignments is listed here.
Class: Metabolism > Metabolism of cofactors and vitamins

[Reactions]
Pyridoxal => Pyridoxal phosphate. ATP + Pyridoxal <=> ADP + Pyridoxal phosphate (R00174, EC 2.7.1.35). Catalysed by pyridoxine kinase: D3873_02370.
Pyridoxine => Pyridoxine phosphate. ATP + Pyridoxine <=> ADP + Pyridoxine phosphate (R01909, EC 2.7.1.35). Catalysed by pyridoxine kinase: D3873_02370.
Pyridoxamine => Pyridoxamine phosphate. ATP + Pyridoxamine <=> ADP + Pyridoxamine phosphate (R02493, EC 2.7.1.35). Catalysed by pyridoxine kinase: D3873_02370.
